Tyrosine metabolism in Sulfurovum sp. (strain NBC37-1)
Subsystem of Path2Models BMID000000140827, a genome-scale metabolic model of Sulfurovum sp. (strain NBC37-1). It holds 7 reactions and 3 genes.
The model assigns no subsystems; reactions are grouped by the KEGG pathway of their KEGG reaction, so a group may be only a fragment of its pathway. Arrows are two-way because the pipeline did not curate directions.

- 2-oxoglutarate + L-tyrosine zwitterion <=> 3-(4-hydroxyphenyl)pyruvate + L-glutamate in the intracellular. L-tyrosine:2-oxoglutarate aminotransferase (EC 2.6.1.1, 2.6.1.5, 2.6.1.57, 2.6.1.9), encoded by SUN_1362 or SUN_2056.
- H(+) + H2O + dioxygen + L-tyrosine zwitterion <=> H(+) + NH4(+) + 3-(4-hydroxyphenyl)pyruvate + hydrogen peroxide in the intracellular. L-Tyrosine:oxygen oxidoreductase (deaminating) (EC 1.4.3.2), encoded by SUN_1362 or SUN_2056.
- pyruvate + L-tyrosine zwitterion <=> 3-(4-hydroxyphenyl)pyruvate + L-alanine zwitterion in the intracellular. L-tyrosine:pyruvate aminotransferase (EC 2.6.1.58), encoded by SUN_1362 or SUN_2056.
- CO(2) + homogentisate <=> 3-(4-hydroxyphenyl)pyruvate + dioxygen in the intracellular. 4-Hydroxyphenylpyruvate:oxygen oxidoreductase (hydroxylating,decarboxylating) (EC 1.13.11.27), no gene assigned.
- H(+) + 4-maleylacetoacetate <=> homogentisate + dioxygen in the intracellular. Homogentisate:oxygen 1,2-oxidoreductase (decyclizing) (EC 1.13.11.5), no gene assigned.
- 4-maleylacetoacetate <=> 4-fumarylacetoacetate(2-) in the intracellular. 4-Maleylacetoacetate cis-trans-isomerase (EC 5.2.1.2), no gene assigned.
- H2O + 4-fumarylacetoacetate(2-) <=> H(+) + acetoacetate + fumarate(2-) in the intracellular. 4-fumarylacetoacetate fumarylhydrolase (EC 3.7.1.2), encoded by MetaCyc_GH25_1341_MONOMER.

Genes: SUN_1362, SUN_2056, MetaCyc_GH25_1341_MONOMER